Taurine and hypotaurine metabolism in Burkholderia glumae (strain BGR1)
Subsystem of Path2Models BMID000000141058, a genome-scale metabolic model of Burkholderia glumae (strain BGR1). It holds 7 reactions and 13 genes.
The model assigns no subsystems; reactions are grouped by the KEGG pathway of their KEGG reaction, so a group may be only a fragment of its pathway. Arrows are two-way because the pipeline did not curate directions.

reaction | equation | compartment | EC | gene rule | PMID
L-glutamate:NAD+ oxidoreductase (deaminating) | H2O + NAD(+) + L-glutamate <=> H(+) + NADH(2-) + NH4(+) + 2-oxoglutarate | intracellular | 1.4.1.2, 1.4.1.3, 1.4.1.4 | bglu_1g05580 or bglu_1g03140 | -
Taurine, 2-oxoglutarate:O2 oxidoreductase (sulfite-forming) | CO(2) + ammonioacetaldehyde + succinate(2-) + HSO(3)(-) <=> 2-oxoglutarate + taurine + dioxygen | intracellular | 1.14.11.17 | bglu_1g16970 or bglu_2g11410 or MetaCyc_GJI5_4643_MONOMER | -
L-Cysteine:oxygen oxidoreductase | H(+) + 3-sulfino-L-alanine <=> dioxygen + L-cysteine zwitterion | intracellular | 1.13.11.20 | MetaCyc_GJI5_5283_MONOMER | -
(5-L-glutamyl)-peptide:taurine 5-glutamyltransferase | taurine + (5-L-Glutamyl)-peptide <=> a peptide + 5-Glutamyl-taurine | intracellular | 2.3.2.2 | bglu_1g30370 or bglu_2g04950 | -
L-Alanine:NAD+ oxidoreductase (deaminating) | H2O + L-alanine zwitterion + NAD(+) <=> H(+) + NADH(2-) + NH4(+) + pyruvate | intracellular | 1.4.1.1 | bglu_1g14140 | -
acetyl-CoA:phosphate acetyltransferase | CoA + acetyl phosphate(2-) <=> acetyl-CoA(4-) + phosphate | intracellular | 2.3.1.8 | bglu_2g20330 or MetaCyc_GJI5_231_MONOMER | -
ATP:acetate phosphotransferase | acetyl phosphate(2-) + ADP <=> acetate + ATP | intracellular | 2.7.2.1, 2.7.2.15 | bglu_2g20350 or MetaCyc_GJI5_5538_MONOMER | -